CRLF3
Organism: Gallus gallus

Ligands in cell-cell communication lists:
1. THPO: listed by ConnectomeDB2025; inferred from the human pair; PMID 37168680